Organism: Mesorhizobium metallidurans STM 2683. Proteins placed by automatic annotation (unreviewed entries).

Sub-pathway: acetoacetate and fumarate from L-phenylalanine
Step 1 of 6: phenylalanine 4-monooxygenase (EC 1.14.16.1). Genes: phhA (MESS2_1160013, M5EHQ9)
  (6R)-L-erythro-5,6,7,8-tetrahydrobiopterin + L-phenylalanine + O2 = (4aS,6R)-4a-hydroxy-L-erythro-5,6,7,8-tetrahydrobiopterin + L-tyrosine [RHEA:20273]
Step 4 of 6: homogentisate 1,2-dioxygenase (EC 1.13.11.5). Genes: hmgA (MESS2_300025, M5EPP9)
  homogentisate + O2 = 4-maleylacetoacetate + H(+) [RHEA:15449]

Pathway: L-phenylalanine degradation (amino-acid degradation) in Mesorhizobium metallidurans STM 2683.
